L-histidine biosynthesis in Parvularcula bermudensis HTCC2503

Class: Amino-acid biosynthesis. Proteins placed by automatic annotation (unreviewed entries).

Sub-pathway: L-histidine from 5-phospho-alpha-D-ribose 1-diphosphate
Step 1 of 9: ATP phosphoribosyltransferase (EC 2.4.2.17). Genes: hisG (PB2503_02027, E0TBZ1)
  1-(5-phospho-beta-D-ribosyl)-ATP + diphosphate = 5-phospho-alpha-D-ribose 1-diphosphate + ATP [RHEA:18473]
Step 2 of 9: phosphoribosyl-ATP diphosphatase (EC 3.6.1.31). Genes: hisE (PB2503_05482, E0TGC7)
  1-(5-phospho-beta-D-ribosyl)-ATP + H2O = 1-(5-phospho-beta-D-ribosyl)-5'-AMP + diphosphate + H(+) [RHEA:22828]
Step 3 of 9: phosphoribosyl-AMP cyclohydrolase (EC 3.5.4.19); phosphoribosyl-ATP diphosphatase (EC 3.6.1.31). Genes: hisI (PB2503_01642, E0TBN2)
  1-(5-phospho-beta-D-ribosyl)-5'-AMP + H2O = 1-(5-phospho-beta-D-ribosyl)-5-[(5-phospho-beta-D-ribosylamino)methylideneamino]imidazole-4-carboxamide [RHEA:20049]
  1-(5-phospho-beta-D-ribosyl)-ATP + H2O = 1-(5-phospho-beta-D-ribosyl)-5'-AMP + diphosphate + H(+) [RHEA:22828]
Step 5 of 9: imidazole glycerol-phosphate synthase (EC 4.3.2.10). Genes: hisF (PB2503_05487, E0TGC8)
  5-[(5-phospho-1-deoxy-D-ribulos-1-ylimino)methylamino]-1-(5-phospho-beta-D-ribosyl)imidazole-4-carboxamide + L-glutamine = D-erythro-1-(imidazol-4-yl)glycerol 3-phosphate + 5-amino-1-(5-phospho-beta-D-ribosyl)imidazole-4-carboxamide + L-glutamate + H(+) [RHEA:24793]
Step 5 of 9: imidazole glycerol-phosphate synthase (EC 4.3.2.10); glutaminase (EC 3.5.1.2). Genes: hisH (PB2503_05497, E0TGC9)
  5-[(5-phospho-1-deoxy-D-ribulos-1-ylimino)methylamino]-1-(5-phospho-beta-D-ribosyl)imidazole-4-carboxamide + L-glutamine = D-erythro-1-(imidazol-4-yl)glycerol 3-phosphate + 5-amino-1-(5-phospho-beta-D-ribosyl)imidazole-4-carboxamide + L-glutamate + H(+) [RHEA:24793]
  L-glutamine + H2O = L-glutamate + NH4(+) [RHEA:15889]
Step 6 of 9: imidazoleglycerol-phosphate dehydratase (EC 4.2.1.19). Genes: hisB (PB2503_05517, E0TGD3)
  D-erythro-1-(imidazol-4-yl)glycerol 3-phosphate = 3-(imidazol-4-yl)-2-oxopropyl phosphate + H2O [RHEA:11040]
Step 7 of 9: histidinol-phosphate transaminase (EC 2.6.1.9). Genes: hisC (PB2503_02802, E0TCP8)
  L-histidinol phosphate + 2-oxoglutarate = 3-(imidazol-4-yl)-2-oxopropyl phosphate + L-glutamate [RHEA:23744]
Step 9 of 9: histidinol dehydrogenase (EC 1.1.1.23). Genes: hisD (PB2503_02002, E0TBY6)
  L-histidinol + 2 NAD(+) + H2O = L-histidine + 2 NADH + 3 H(+) [RHEA:20641]
